Lipopolysaccharide biosynthesis - Leclercia sp. W17
KEGG pathway lee00540
Organism: Leclercia sp. W17 (Prokaryotes > Bacteria > Enterobacteria > Leclercia)
Derived from the reference map by orthology, which does not show that the pathway is active here.
Class: Metabolism > Glycan biosynthesis and metabolism

[KDO2-lipid A biosynthesis, Raetz pathway, LpxL-LpxM type (module M00060, complete in this genome)]
1. UDP-N-acetyl-alpha-D-glucosamine => UDP-3-O-(3-hydroxytetradecanoyl)-N-acetylglucosamine. (3R)-3-Hydroxytetradecanoyl-[acyl-carrier protein] + UDP-N-acetyl-alpha-D-glucosamine <=> Acyl-carrier protein + UDP-3-O-(3-hydroxytetradecanoyl)-N-acetylglucosamine (R04567, EC 2.3.1.129). Catalysed by UDP-N-acetylglucosamine acyltransferase: DVA44_19730.
2. UDP-3-O-(3-hydroxytetradecanoyl)-N-acetylglucosamine => UDP-3-O-(3-hydroxytetradecanoyl)-D-glucosamine. UDP-3-O-(3-hydroxytetradecanoyl)-N-acetylglucosamine + H2O <=> UDP-3-O-(3-hydroxytetradecanoyl)-D-glucosamine + Acetate (R04587, EC 3.5.1.108). Catalysed by UDP-3-O-[3-hydroxymyristoyl] N-acetylglucosamine deacetylase: DVA44_20125.
3. UDP-3-O-(3-hydroxytetradecanoyl)-D-glucosamine => UDP-2,3-bis(3-hydroxytetradecanoyl)glucosamine. UDP-3-O-(3-hydroxytetradecanoyl)-D-glucosamine + (3R)-3-Hydroxytetradecanoyl-[acyl-carrier protein] <=> UDP-2,3-bis(3-hydroxytetradecanoyl)glucosamine + Acyl-carrier protein (R04550, EC 2.3.1.191). Catalysed by UDP-3-O-[3-hydroxymyristoyl] glucosamine N-acyltransferase: lpxD (DVA44_19740).
4. UDP-2,3-bis(3-hydroxytetradecanoyl)glucosamine => Lipid X. UDP-2,3-bis(3-hydroxytetradecanoyl)glucosamine + H2O <=> UMP + Lipid X (R04549, EC 3.6.1.54). Catalysed by UDP-2,3-diacylglucosamine hydrolase: lpxH (DVA44_18255).
5. UDP-2,3-bis(3-hydroxytetradecanoyl)glucosamine + Lipid X => Lipid A disaccharide. UDP-2,3-bis(3-hydroxytetradecanoyl)glucosamine + Lipid X <=> UDP + Lipid A disaccharide (R04606, EC 2.4.1.182). Catalysed by lipid-A-disaccharide synthase: DVA44_19725.
6. Lipid A disaccharide => 2,3,2'3'-Tetrakis(3-hydroxytetradecanoyl)-D-glucosaminyl-1,6-beta-D-glucosamine 1,4'-bisphosphate. ATP + Lipid A disaccharide <=> ADP + 2,3,2'3'-Tetrakis(3-hydroxytetradecanoyl)-D-glucosaminyl-1,6-beta-D-glucosamine 1,4'-bisphosphate (R04657, EC 2.7.1.130). Catalysed by tetraacyldisaccharide 4'-kinase: DVA44_16000.
7. 2,3,2'3'-Tetrakis(3-hydroxytetradecanoyl)-D-glucosaminyl-1,6-beta-D-glucosamine 1,4'-bisphosphate => 3-Deoxy-D-manno-octulosonyl-lipid IV(A). 2,3,2'3'-Tetrakis(3-hydroxytetradecanoyl)-D-glucosaminyl-1,6-beta-D-glucosamine 1,4'-bisphosphate + CMP-3-deoxy-D-manno-octulosonate <=> 3-Deoxy-D-manno-octulosonyl-lipid IV(A) + CMP (R04658, EC 2.4.99.12). Catalysed by 3-deoxy-D-manno-octulosonic-acid transferase: DVA44_00490.
8. 3-Deoxy-D-manno-octulosonyl-lipid IV(A) => KDO2-lipid IVA. 3-Deoxy-D-manno-octulosonyl-lipid IV(A) + CMP-3-deoxy-D-manno-octulosonate <=> KDO2-lipid IVA + CMP (R05074, EC 2.4.99.13). Catalysed by 3-deoxy-D-manno-octulosonic-acid transferase: DVA44_00490.
9. KDO2-lipid IVA => Lauroyl-KDO2-lipid IV(A). Dodecanoyl-[acyl-carrier protein] + KDO2-lipid IVA <=> Lauroyl-KDO2-lipid IV(A) + Acyl-carrier protein (R05146, EC 2.3.1.241). Catalysed by Kdo2-lipid IVA lauroyltransferase/acyltransferase: lpxL (DVA44_15205).
10. Lauroyl-KDO2-lipid IV(A) => KDO2-lipid A. Tetradecanoyl-[acp] + Lauroyl-KDO2-lipid IV(A) <=> KDO2-lipid A + Acyl-carrier protein (R05075, EC 2.3.1.243). Catalysed by lauroyl-Kdo2-lipid IVA myristoyltransferase: msbB (DVA44_09215).

[Further reactions]
- 1-Dephospho-KDO2-lipid A => 1-PEtN-KDO2-lipid A. Phosphatidylethanolamine + 1-Dephospho-KDO2-lipid A <=> Diacylglycerol + 1-PEtN-KDO2-lipid A (R12202, EC 2.7.8.43). Catalysed by lipid A ethanolaminephosphotransferase: DVA44_13660, DVA44_24905.
- Lipid IIA => Lipid IIB. Palmitoylphosphatidylcholine + Lipid IIA <=> 2-Acyl-sn-glycero-3-phosphocholine + Lipid IIB (R12206, EC 2.3.1.251). Catalysed by lipid IVA palmitoyltransferase: DVA44_17595.
- 2,3,2'3'-Tetrakis(3-hydroxytetradecanoyl)-D-glucosaminyl-1,6-beta-D-glucosamine 1,4'-bisphosphate => Lipid IVB. Palmitoylphosphatidylcholine + 2,3,2'3'-Tetrakis(3-hydroxytetradecanoyl)-D-glucosaminyl-1,6-beta-D-glucosamine 1,4'-bisphosphate <=> 2-Acyl-sn-glycero-3-phosphocholine + Lipid IVB (R12187, EC 2.3.1.251). Catalysed by lipid IVA palmitoyltransferase: DVA44_17595.
- Deacyl-lipid IVA => Deacyl-lipid IVB. Palmitoylphosphatidylcholine + Deacyl-lipid IVA <=> 2-Acyl-sn-glycero-3-phosphocholine + Deacyl-lipid IVB (R12200, EC 2.3.1.251). Catalysed by lipid IVA palmitoyltransferase: DVA44_17595.
- KDO2-lipid IVA => (9Z)-Hexadec-9-enoyl-KDO2-lipid IV(A). Hexadecenoyl-[acyl-carrier protein] + KDO2-lipid IVA <=> (9Z)-Hexadec-9-enoyl-KDO2-lipid IV(A) + Acyl-carrier protein (R10906, EC 2.3.1.242). Catalysed by KDO2-lipid IV(A) palmitoleoyltransferase: DVA44_06615.
- (9Z)-Hexadec-9-enoyl-KDO2-lipid IV(A) => Palmitoleoyl-myristoyl-KDO2-lipid A. Tetradecanoyl-[acp] + (9Z)-Hexadec-9-enoyl-KDO2-lipid IV(A) <=> Palmitoleoyl-myristoyl-KDO2-lipid A + Acyl-carrier protein (R12197, EC 2.3.1.243). Catalysed by lauroyl-Kdo2-lipid IVA myristoyltransferase: msbB.
- KDO2-lipid A => KDO2-lipid A 1-diphosphate. di-trans,poly-cis-Undecaprenyl diphosphate + KDO2-lipid A <=> di-trans,poly-cis-Undecaprenyl phosphate + KDO2-lipid A 1-diphosphate (R11186, EC 2.7.4.29). Catalysed by Kdo2-lipid A phosphotransferase: DVA44_07345.
- KDO2-lipid A => PEtN-KDO2-lipid A. Phosphatidylethanolamine + KDO2-lipid A <=> 1,2-Diacyl-sn-glycerol + PEtN-KDO2-lipid A (R11204, EC 2.7.8.42). Catalysed by KDO II ethanolaminephosphotransferase: DVA44_00865.
- KDO2-lipid A => KDO2-lipid A 1-(2-aminoethyl diphosphate). Phosphatidylethanolamine + KDO2-lipid A <=> Diacylglycerol + KDO2-lipid A 1-(2-aminoethyl diphosphate) (R11555, EC 2.7.8.43). Catalysed by lipid A ethanolaminephosphotransferase: DVA44_13660, DVA44_24905.
- KDO2-lipid A 1-(2-aminoethyl diphosphate) => KDO2-lipid A 1,4'-bis(2-aminoethyl diphosphate). Phosphatidylethanolamine + KDO2-lipid A 1-(2-aminoethyl diphosphate) <=> Diacylglycerol + KDO2-lipid A 1,4'-bis(2-aminoethyl diphosphate) (R11557, EC 2.7.8.43). Catalysed by lipid A ethanolaminephosphotransferase: DVA44_13660, DVA44_24905.
- KDO2-lipid A => C16-KDO2-lipid A. Palmitoylphosphatidylcholine + KDO2-lipid A <=> 2-Acyl-sn-glycero-3-phosphocholine + C16-KDO2-lipid A (R12211, EC 2.3.1.251). Catalysed by lipid IVA palmitoyltransferase: DVA44_17595.
- Octadecanoyl-[acyl-carrier protein] + H. pylori KDO2-lipid IVA <=> Stearoyl-KDO2-lipid IVA + Acyl-carrier protein (R12193, EC 2.3.1.-). Catalysed by Kdo2-lipid IVA lauroyltransferase/acyltransferase: lpxL.
- 3-Deoxy-D-manno-octulosonyl-lipid IV(A) + CMP-3-deoxy-D-manno-octulosonate <=> Di[3-deoxy-D-manno-octulosonyl]-lipid IV(A) + CMP (R06285, EC 2.4.99.13). Catalysed by 3-deoxy-D-manno-octulosonic-acid transferase: DVA44_00490.

[Other genes on the map]
- DVA44_00530: lipopolysaccharide heptosyltransferase RfaC [K02841; EC 2.4.99.23]
- DVA44_00535: ADP-heptose--LPS heptosyltransferase RfaF [K02843; EC 2.4.99.24]
- rfaQ (DVA44_00525): putative lipopolysaccharide heptosyltransferase III [K02849; EC 2.4.99.25]
- DVA44_00505: glycosyltransferase [K19354; EC 2.4.1.-]
- DVA44_00520: glycosyltransferase family 1 protein [K02844; EC 2.4.1.-]

[Modules complete in this genome]
- KDO2-lipid A biosynthesis, Raetz pathway, LpxL-LpxM type (M00060)
